L-valine biosynthesis in Pseudooceanicola batsensis HTCC2597

Class: Amino-acid biosynthesis. Proteins placed by automatic annotation (unreviewed entries).

Sub-pathway: L-valine from pyruvate
Step 1 of 4: acetolactate synthase (EC 2.2.1.6). Genes: OB2597_01977 (A3TWY9), OB2597_01982 (A3TWZ0)
  2 pyruvate + H(+) = (2S)-2-acetolactate + CO2 [RHEA:25249]
Step 2 of 4: ketol-acid reductoisomerase (NADP(+)) (EC 1.1.1.86); ketol-acid reductoisomerase [NAD(P)(+)] (EC 1.1.1.383). Genes: ilvC (OB2597_06965, A3TTM8)
  (2R)-2,3-dihydroxy-3-methylbutanoate + NADP(+) = (2S)-2-acetolactate + NADPH + H(+) [RHEA:22068]
  (2R,3R)-2,3-dihydroxy-3-methylpentanoate + NADP(+) = (S)-2-ethyl-2-hydroxy-3-oxobutanoate + NADPH + H(+) [RHEA:13493]
Step 3 of 4: dihydroxy-acid dehydratase (EC 4.2.1.9). Genes: ilvD (OB2597_10876, A3TVU5)
  (2R)-2,3-dihydroxy-3-methylbutanoate = 3-methyl-2-oxobutanoate + H2O [RHEA:24809]
  (2R,3R)-2,3-dihydroxy-3-methylpentanoate = (S)-3-methyl-2-oxopentanoate + H2O [RHEA:27694]
Step 4 of 4: branched-chain-amino-acid transaminase (EC 2.6.1.42). Genes: ilvE (OB2597_11656, A3TWA1)
  L-leucine + 2-oxoglutarate = 4-methyl-2-oxopentanoate + L-glutamate [RHEA:18321]
  L-isoleucine + 2-oxoglutarate = (S)-3-methyl-2-oxopentanoate + L-glutamate [RHEA:24801]
  L-valine + 2-oxoglutarate = 3-methyl-2-oxobutanoate + L-glutamate [RHEA:24813]
